16bestgem Desmarestia herbacea MALE: L-glutamine biosynthesis III
Organism: Desmarestia herbacea
6 reactions and 13 genes.

1. IDH (ambiguous)
   D-threo-isocitrate + NADP+ ⇌ 2-oxoglutarate + CO2 + NADPH  (cytosol)
   Genes: D_herbacea_M_contig2_4988_1

2. L-glutamate:ferredoxin oxidoreductase (transaminating)
   2-oxoglutarate + L-glutamine + 2 a reduced ferredoxin [iron-sulfur] cluster + 2 H+ → 2 L-glutamate + 2 an oxidized ferredoxin [iron-sulfur] cluster  (cytosol)
   Genes: (D_herbacea_M_contig27_7283_1) or (D_herbacea_M_contig6_13296_1) or (D_herbacea_M_contig290_7876_1) or (D_herbacea_M_contig47_11411_1)

3. Beta-ketoglutaric-isocitric carboxylase
   D-threo-isocitrate + NAD+ → 2-oxoglutarate + CO2 + NADH  (cytosol)
   Genes: (D_herbacea_M_contig346_9110_1) or (D_herbacea_M_contig27_7311_1) or (D_herbacea_M_contig1216_1570_1)

4. ATP:pyruvate,orthophosphate phosphotransferase
   pyruvate + phosphate + ATP ⇌ H+ + phosphoenolpyruvate + AMP + diphosphate  (cytosol)
   Genes: D_herbacea_M_contig45_11083_1

5. PEP carboxylase
   phosphoenolpyruvate + hydrogencarbonate → phosphate + oxaloacetate  (cytosol)
   Genes: (D_herbacea_M_contig250_6740_1) or (D_herbacea_M_contig36_9363_1)

6. Citrate oxaloacetate-lyase ((pro-3S)-CH2COO- -> acetyl-CoA)
   acetyl-CoA + H2O + oxaloacetate → citrate + CoA + H+  (cytosol)
   Genes: (D_herbacea_M_contig6_13239_1) or (D_herbacea_M_contig400_10310_1)

Genes: D_herbacea_M_contig6_13239_1, D_herbacea_M_contig400_10310_1, D_herbacea_M_contig27_7283_1, D_herbacea_M_contig6_13296_1, D_herbacea_M_contig290_7876_1, D_herbacea_M_contig47_11411_1, D_herbacea_M_contig2_4988_1, D_herbacea_M_contig346_9110_1, D_herbacea_M_contig27_7311_1, D_herbacea_M_contig1216_1570_1, D_herbacea_M_contig250_6740_1, D_herbacea_M_contig36_9363_1, D_herbacea_M_contig45_11083_1